Propanoate degradation in Pseudomonas corrugata

Class: Organic acid metabolism. Proteins placed by automatic annotation (unreviewed entries).

Member: aconitate hydratase (EC 4.2.1.3); 2-methylisocitrate dehydratase (EC 4.2.1.99). Genes: ALQ77_05065 (A0A3M3ENL4)
  citrate = D-threo-isocitrate [RHEA:10336]
  (2S,3R)-3-hydroxybutane-1,2,3-tricarboxylate = 2-methyl-cis-aconitate + H2O [RHEA:17941]
Member: methylisocitrate lyase (EC 4.1.3.30). Genes: prpB (ALQ77_01338, A0A3M3EWE4)
  (2S,3R)-3-hydroxybutane-1,2,3-tricarboxylate = pyruvate + succinate [RHEA:16809]
